Phytohormone action > signalling peptides > NCRP (non-cysteine-rich-peptide) category > PSY-peptide activity
Zea mays, MapMan bin assignment (MapMan store resource 537)

Identifier: 11.10.1.13
Parent bin: Phytohormone action > signalling peptides > NCRP (non-cysteine-rich-peptide) category
Child terms with annotated genes: Phytohormone action > signalling peptides > NCRP (non-cysteine-rich-peptide) category > PSY-peptide activity > PSY precursor polypeptide (14)

Phytohormone action > signalling peptides > NCRP (non-cysteine-rich-peptide) category > PSY-peptide activity > PSY precursor polypeptide (14):
LOC100278676, LOC100277571, Zm00001d011681, LOC100275640, LOC100277096, Zm00001d040361, LOC100278231, LOC100304006, LOC103655060, LOC103651277, LOC103638674, LOC100274775, LOC100278276, LOC109940736
